A KEGG organism pathway
Organism: Dorea formicigenerans (Prokaryotes > Bacteria > Clostridia > Dorea)
Projected from a reference pathway through KEGG orthologs, so not all of it need apply to this organism.

Reaction sequence 1:
Step 1: L-Glutamate => N-Acetyl-L-glutamate. Acetyl-CoA + L-Glutamate <=> CoA + N-Acetyl-L-glutamate (R00259, EC 2.3.1.1). Catalysed by glutamate N-acetyltransferase / amino-acid N-acetyltransferase: argJ (NQ560_11350); N-acetylglutamate synthase: NQ560_11355.
Step 2: N-Acetyl-L-glutamate => N-Acetyl-L-glutamate 5-phosphate. ATP + N-Acetyl-L-glutamate <=> ADP + N-Acetyl-L-glutamate 5-phosphate (R02649, EC 2.7.2.8). Catalysed by acetylglutamate kinase: argB (NQ560_11345).
Step 3: N-Acetyl-L-glutamate 5-phosphate => N-Acetyl-L-glutamate 5-semialdehyde. N-Acetyl-L-glutamate 5-semialdehyde + Orthophosphate + NADP+ <=> N-Acetyl-L-glutamate 5-phosphate + NADPH + H+ (R03443, EC 1.2.1.38). Catalysed by N-acetyl-gamma-glutamyl-phosphate reductase: argC (NQ560_11360).
Step 4: N-Acetyl-L-glutamate 5-semialdehyde => N-Acetylornithine. N-Acetylornithine + 2-Oxoglutarate <=> N-Acetyl-L-glutamate 5-semialdehyde + L-Glutamate (R02283, EC 2.6.1.11). Catalysed by acetylornithine/N-succinyldiaminopimelate aminotransferase: NQ560_11340.
Step 5: N-Acetylornithine <=> L-Ornithine. N-Acetylornithine + L-Glutamate <=> L-Ornithine + N-Acetyl-L-glutamate (R02282, EC 2.3.1.35). Catalysed by glutamate N-acetyltransferase / amino-acid N-acetyltransferase: argJ.

Reaction sequence 2:
Step 1: Carbamoyl phosphate + L-Ornithine => L-Citrulline. Carbamoyl phosphate + L-Ornithine <=> Orthophosphate + L-Citrulline (R01398, EC 2.1.3.3). Catalysed by ornithine carbamoyltransferase: argF (NQ560_13925).
Step 2: L-Citrulline + L-Aspartate => N-(L-Arginino)succinate. ATP + L-Citrulline + L-Aspartate <=> AMP + Diphosphate + N-(L-Arginino)succinate (R01954, EC 6.3.4.5). Catalysed by argininosuccinate synthase: NQ560_04340.
Step 3: N-(L-Arginino)succinate => L-Arginine + Fumarate. N-(L-Arginino)succinate <=> Fumarate + L-Arginine (R01086, EC 4.3.2.1). Catalysed by argininosuccinate lyase: argH (NQ560_07130).

Reaction sequence 3 (genes listed for only part of it):
Step 1: Ammonia => L-Glutamine. ATP + L-Glutamate + Ammonia <=> ADP + Orthophosphate + L-Glutamine (R00253, EC 6.3.1.2). Catalysed by glutamine synthetase: NQ560_00865, NQ560_04120.
Step 2: L-Glutamine => Carbamoyl phosphate. 2 ATP + L-Glutamine + HCO3- + H2O <=> 2 ADP + Orthophosphate + L-Glutamate + Carbamoyl phosphate (R00575, EC 6.3.5.5). Catalysed by carbamoyl-phosphate synthase large subunit: carB (NQ560_09235); carbamoyl-phosphate synthase small subunit: NQ560_09240.
Step 3: Carbamoyl phosphate => L-Citrulline. Reaction R01398 (argF), as in step 1 of reaction sequence 2.
Step 4: L-Citrulline => N-(L-Arginino)succinate. Reaction R01954 (NQ560_04340), as in step 2 of reaction sequence 2.
Step 5: N-(L-Arginino)succinate => L-Arginine. Reaction R01086 (argH), as in step 3 of reaction sequence 2.
Step 6: L-Arginine => CO2 + Ammonia. Reaction R13308. No gene is listed for this step.

Further reactions:
* Ammonia <=> Carbamoyl phosphate. ATP + Ammonia + HCO3- <=> ADP + Carbamoyl phosphate + H2O (R00150, EC 2.7.2.2). Catalysed by carbamate kinase: NQ560_04020, NQ560_10840.
* L-Glutamate <=> Ammonia. L-Glutamate + NADP+ + H2O <=> 2-Oxoglutarate + Ammonia + NADPH + H+ (R00248, EC 1.4.1.4). Catalysed by glutamate dehydrogenase (NADP+): gdhA (NQ560_06610).
* L-Glutamine => Ammonia. L-Glutamine + H2O <=> L-Glutamate + Ammonia (R00256, EC 6.3.5.5). Catalysed by carbamoyl-phosphate synthase large subunit: carB; carbamoyl-phosphate synthase small subunit: NQ560_09240.
* 2-Oxoglutarate => L-Glutamate. L-Aspartate + 2-Oxoglutarate <=> Oxaloacetate + L-Glutamate (R00355, EC 2.6.1.1). Catalysed by aspartate aminotransferase: NQ560_11190.

Compounds on the reference map, across all species:
CO2; Ammonia; L-Glutamate; 2-Oxoglutarate; L-Aspartate; L-Arginine; L-Glutamine; L-Ornithine; Urea; Fumarate; Carbamoyl phosphate; HCO3-; L-Citrulline; N-Acetylornithine; N-Acetyl-L-glutamate; Urea-1-carboxylate; N-Acetyl-L-glutamate 5-semialdehyde; N-(L-Arginino)succinate; N-Acetyl-L-glutamate 5-phosphate; N-Acetyl-L-citrulline; LysW-L-glutamate; LysW-L-glutamyl 5-phosphate; LysW-L-glutamate 5-semialdehyde; LysW-L-ornithine

This pathway is Arginine biosynthesis - Dorea formicigenerans.
KEGG pathway dfm00220
Class: Metabolism > Amino acid metabolism

Modules complete in this genome:
* Ornithine biosynthesis, glutamate => ornithine (M00028)
* Arginine biosynthesis, ornithine => arginine (M00844)

Related pathways:
* Citrate cycle (TCA cycle); Pyrimidine metabolism; Alanine, aspartate and glutamate metabolism; Arginine and proline metabolism; D-Amino acid metabolism; Nitrogen metabolism
